Glycerophospholipid metabolism in Rhizobium pisi

Class: Membrane lipid metabolism. Proteins placed by automatic annotation (unreviewed entries).

Member: glycerol-3-phosphate dehydrogenase [NAD(P)(+)] (EC 1.1.1.94); glycerol-3-phosphate dehydrogenase (NAD(+)) (EC 1.1.1.8). Genes: gpsA (FHS26_003026, A0A427MZ92)
  sn-glycerol 3-phosphate + NAD(+) = dihydroxyacetone phosphate + NADH + H(+) [RHEA:11092]
  sn-glycerol 3-phosphate + NADP(+) = dihydroxyacetone phosphate + NADPH + H(+) [RHEA:11096]
